CDP-diacylglycerol biosynthesis in Xenorhabdus stockiae

Class: Phospholipid metabolism. Proteins placed by automatic annotation (unreviewed entries).

Sub-pathway: CDP-diacylglycerol from sn-glycerol 3-phosphate
Step 1 of 3: glycerol-3-phosphate 1-O-acyltransferase (EC 2.3.1.15). Genes: plsB (Xsto_03689, A0A2D0KBR1)
  sn-glycerol 3-phosphate + an acyl-CoA = a 1-acyl-sn-glycero-3-phosphate + CoA [RHEA:15325]
Step 2 of 3: 1-acylglycerol-3-phosphate O-acyltransferase (EC 2.3.1.51). Genes: Xsto_01080 (A0A2D0KSN3)
  a 1-acyl-sn-glycero-3-phosphate + an acyl-CoA = a 1,2-diacyl-sn-glycero-3-phosphate + CoA [RHEA:19709]
Step 3 of 3: phosphatidate cytidylyltransferase (EC 2.7.7.41). Genes: Xsto_01162 (A0A2D0KSY7)
  a 1,2-diacyl-sn-glycero-3-phosphate + CTP + H(+) = a CDP-1,2-diacyl-sn-glycerol + diphosphate [RHEA:16229]
